Organism: Mus musculus
Source: Rat Genome Database Pathway Ontology annotations
Evidence codes: ISO sequence orthology

Genes annotated directly: ISO from SMPDB (35):
Adra1a, Aox1, Atp1a1, Atp1a2, Atp1a3, Atp1a4, Atp1b1, Atp1b2, Atp1b3, Atp1b4, Cacna1a, Cacna2d2, Cacnb1, Chrna4, Chrnb2, Cyp2c38, Cyp2d22, Drd1, Fxyd2, Grin1, Grin2a, Grin3a, Htr1a, Kcnd2, Kcnip2,
Maoa, Maob, Oprm1, Pcsk2, Pomc, Scn10a, Scn1b, Slc6a2, Slc6a3, Slc6a4

Pathway: citalopram pharmacodynamics pathway
The pathway of citalopram-target interaction and of the biochemical or physiological responses to drug. The drug is used in the treatment of major depressive disorders and its effect results from selective inhibition of serotonin reuptake. Genetic variations can cause differences in the response of the organism to the drug.
Identifier: PW:0002118
Parent terms: is a citalopram drug pathway
